Organism: Ananas comosus
Source: MapMan bin assignment (PLAZA 5.0)

Genes assigned to this bin (1):
- Aco002406

MapMan bin: Cell cycle organisation > cytokinesis > phragmoplast microtubule organization > protein kinase (RUK)
Identifier: 13.4.3.3
Parent bin: Cell cycle organisation > cytokinesis > phragmoplast microtubule organization
